Vesicle trafficking > Golgi-ER retrograde trafficking > Coat protein I (COPI) coatomer machinery > coat protein complex > cargo adaptor F-subcomplex > subunit delta
Actinidia chinensis, MapMan bin assignment (PLAZA 5.0)

Identifier: 22.2.1.1.4.3
Parent bin: Vesicle trafficking > Golgi-ER retrograde trafficking > Coat protein I (COPI) coatomer machinery > coat protein complex > cargo adaptor F-subcomplex

Genes assigned to this bin (2):
- Actinidia01610
- Actinidia26175
